Organism: Paenimyroides aestuarii SCSIO 72103, genome GCF_024628805.1 (Bacteroidota); 15 of 20 orthologous groups of one pathway present.

- PurF, Glutamine phosphoribosylpyrophosphate amidotransferase (COG0034; EC 2.4.2.14): NPX36_RS06115 (WP_257500530.1, 633 aa)
  5-phospho-beta-D-ribosylamine + L-glutamate + diphosphate = 5-phospho-alpha-D-ribose 1-diphosphate + L-glutamine + H2O
- PurD, Phosphoribosylamine-glycine ligase (COG0151; EC 6.3.4.13): NPX36_RS05695 (WP_257500449.1, 423 aa)
  5-phospho-beta-D-ribosylamine + glycine + ATP = N(1)-(5-phospho-beta-D-ribosyl)glycinamide + ADP + phosphate + H(+)
- PurN, Folate-dependent phosphoribosylglycinamide formyltransferase (COG0299; EC 2.1.2.2): NPX36_RS06095 (WP_257500526.1, 187 aa)
  N(1)-(5-phospho-beta-D-ribosyl)glycinamide + (6R)-10-formyltetrahydrofolate = N(2)-formyl-N(1)-(5-phospho-beta-D-ribosyl)glycinamide + (6S)-5,6,7,8-tetrahydrofolate + H(+)
- PurL1, Phosphoribosylformylglycinamidine (FGAM) synthase, synthetase domain (COG0046; EC 6.3.5.3): NPX36_RS09770 (WP_257498534.1, 1223 aa)
  N(2)-formyl-N(1)-(5-phospho-beta-D-ribosyl)glycinamide + L-glutamine + ATP + H2O = 2-formamido-N(1)-(5-O-phospho-beta-D-ribosyl)acetamidine + L-glutamate + ADP + phosphate + H(+)
- PurL2, Phosphoribosylformylglycinamidine (FGAM) synthase, glutamine amidotransferase domain (COG0047; EC 6.3.5.3): NPX36_RS09770 (WP_257498534.1, 1223 aa)
  N(2)-formyl-N(1)-(5-phospho-beta-D-ribosyl)glycinamide + L-glutamine + ATP + H2O = 2-formamido-N(1)-(5-O-phospho-beta-D-ribosyl)acetamidine + L-glutamate + ADP + phosphate + H(+)
- PurM, Phosphoribosylaminoimidazole (AIR) synthetase (COG0150; EC 6.3.3.1): NPX36_RS11845 (WP_257498925.1, 394 aa)
  2-formamido-N(1)-(5-O-phospho-beta-D-ribosyl)acetamidine + ATP = 5-amino-1-(5-phospho-beta-D-ribosyl)imidazole + ADP + phosphate + H(+)
- PurK, Phosphoribosylaminoimidazole carboxylase (NCAIR synthetase) (COG0026; EC 6.3.4.18): NPX36_RS07590 (WP_257498136.1, 384 aa)
  5-amino-1-(5-phospho-beta-D-ribosyl)imidazole + hydrogencarbonate + ATP = 5-carboxyamino-1-(5-phospho-D-ribosyl)imidazole + ADP + phosphate + 2 H(+)
- PurE, Phosphoribosylcarboxyaminoimidazole (NCAIR) mutase (COG0041; EC 5.4.99.18): NPX36_RS07565 (WP_257498131.1, 159 aa)
  5-carboxyamino-1-(5-phospho-D-ribosyl)imidazole + H(+) = 5-amino-1-(5-phospho-D-ribosyl)imidazole-4-carboxylate
- PurC, Phosphoribosylaminoimidazole-succinocarboxamide (SAICAR) synthase (COG0152; EC 6.3.2.6): NPX36_RS12090 (WP_257500750.1, 319 aa)
  5-amino-1-(5-phospho-D-ribosyl)imidazole-4-carboxylate + L-aspartate + ATP = (2S)-2-[5-amino-1-(5-phospho-beta-D-ribosyl)imidazole-4-carboxamido]succinate + ADP + phosphate + 2 H(+)
- PurB, Adenylosuccinate lyase (COG0015; EC 4.3.2.2): NPX36_RS12880 (WP_257499130.1, 448 aa)
  (1) N(6)-(1,2-dicarboxyethyl)-AMP = fumarate + AMP. (2) (2S)-2-[5-amino-1-(5-phospho-beta-D-ribosyl)imidazole-4-carboxamido]succinate = 5-amino-1-(5-phospho-beta-D-ribosyl)imidazole-4-carboxamide + fumarate
- PurH, Phosphoribosylaminoimidazolecarboxamide formyltransferase (AICAR transformylase) (COG0138; EC 2.1.2.3): NPX36_RS13875 (WP_257499324.1, 510 aa)
  (6R)-10-formyltetrahydrofolate + 5-amino-1-(5-phospho-beta-D-ribosyl)imidazole-4-carboxamide = 5-formamido-1-(5-phospho-D-ribosyl)imidazole-4-carboxamide + (6S)-5,6,7,8-tetrahydrofolate
- PurA, Adenylosuccinate synthase (COG0104; EC 6.3.4.4): NPX36_RS12480 (WP_257499050.1, 423 aa)
  IMP + L-aspartate + GTP = N(6)-(1,2-dicarboxyethyl)-AMP + GDP + phosphate + 2 H(+)
- GuaB, IMP dehydrogenase/GMP reductase (COG0516; EC 1.1.1.205): NPX36_RS08820 (WP_257498371.1, 490 aa)
  IMP + NAD(+) + H2O = XMP + NADH + H(+)
- GuaA1, GMP synthase, glutamine amidotransferase domain (COG0518; EC 6.3.5.2): NPX36_RS11390 (WP_257498831.1, 510 aa)
  XMP + L-glutamine + ATP + H2O = GMP + L-glutamate + AMP + diphosphate + 2 H(+)
- GuaA2, GMP synthase, PP-ATPase domain/subunit (COG0519; EC 6.3.5.2): NPX36_RS11390 (WP_257498831.1, 510 aa)
  XMP + L-glutamine + ATP + H2O = GMP + L-glutamate + AMP + diphosphate + 2 H(+)
Not found in this genome: PurT (COG0027), PurU (COG0788), PurS (COG1828), PurP (COG1759), PurO (COG3363)

Pathway or system: Purine biosynthesis.
